Adenosylcobalamin biosynthesis in Lachnotalea glycerini

Class: Cofactor biosynthesis. Proteins placed by automatic annotation (unreviewed entries).

Sub-pathway: cob(II)yrinate a,c-diamide from sirohydrochlorin (anaerobic route)
Step 6 of 10: cobalt-precorrin-5B (C(1))-methyltransferase (EC 2.1.1.195). Genes: cbiD (CG710_000925, A0A255ISV3)
  Co-precorrin-5B + S-adenosyl-L-methionine = Co-precorrin-6A + S-adenosyl-L-homocysteine [RHEA:26285]
Step 10 of 10: cobyrinate a,c-diamide synthase (glutamine-hydrolyzing) (EC 6.3.5.11). Genes: cbiA (CG710_000955, A0A371JK68)
  cob(II)yrinate + 2 L-glutamine + 2 ATP + 2 H2O = cob(II)yrinate a,c diamide + 2 L-glutamate + 2 ADP + 2 phosphate + 2 H(+) [RHEA:26289]

Sub-pathway: adenosylcobalamin from cob(II)yrinate a,c-diamide
Step 5 of 7: adenosylcobinamide-phosphate guanylyltransferase (EC 2.7.7.62); adenosylcobinamide kinase (EC 2.7.1.156). Genes: CG710_000965 (A0A255MUJ9)
  adenosylcob(III)inamide phosphate + GTP + H(+) = adenosylcob(III)inamide-GDP + diphosphate [RHEA:22712]
  adenosylcob(III)inamide + ATP = adenosylcob(III)inamide phosphate + ADP + H(+) [RHEA:15769]
  adenosylcob(III)inamide + GTP = adenosylcob(III)inamide phosphate + GDP + H(+) [RHEA:15765]
Step 7 of 7: adenosylcobinamide-GDP ribazoletransferase (EC 2.7.8.26). Genes: cobS (CG710_000970, A0A371JK72)
  alpha-ribazole 5'-phosphate + adenosylcob(III)inamide-GDP = adenosylcob(III)alamin 5'-phosphate + GMP + H(+) [RHEA:23560]
  alpha-ribazole + adenosylcob(III)inamide-GDP = adenosylcob(III)alamin + GMP + H(+) [RHEA:16049]

Not placed at a step:
Other members. Genes: cbiM (CG710_010300, A0A255IEQ3), cbiN (CG710_010305, A0A255IGM7), cobJ (CG710_000945, A0A255ITD3), cobQ (CG710_000995, A0A255ITE6), cobI (CG710_000930, A0A255ITG9), cbiC (CG710_001000, A0A255IU11), cobD (CG710_000985, A0A255IUV9), cobK (CG710_000950, A0A371JK65), CG710_000975 (A0A371JK92)
